Biotin metabolism in Klebsiella pneumoniae CHS222
Subsystem of AGORA2 Klebsiella pneumoniae CHS222, a genome-scale metabolic model of Klebsiella pneumoniae CHS222, version 2.01. It holds 7 reactions and 10 genes.
Reactions are grouped by the subsystem they have in other AGORA2 strains.

1. 8-amino-7-oxononanoate synthase, EC 2.3.1.47
   L-alanine + H+ + Pimeloyl-CoA ⇌ 8-Amino-7-oxononanoate + CO2 + CoA  (cytoplasm)
   Genes: Klebsiella_pneumoniae_CHS222__.RAST.CDS.4356

2. adenosylmethionine-8-amino-7-oxononanoate transaminase, EC 2.6.1.62
   8-Amino-7-oxononanoate + S-Adenosyl-L-methionine ⇌ S-Adenosyl-4-methylthio-2-oxobutanoate + 7,8-Diaminononanoate  (cytoplasm)
   Genes: Klebsiella_pneumoniae_CHS222__.RAST.CDS.4354

3. dethiobiotin synthase, EC 6.3.3.3
   ATP + CO2 + 7,8-Diaminononanoate → ADP + Dethiobiotin + 3 H+ + phosphate  (cytoplasm)
   Genes: Klebsiella_pneumoniae_CHS222__.RAST.CDS.4358 or Klebsiella_pneumoniae_CHS222__.RAST.CDS.5232

4. Biotin synthase, EC 2.8.1.6
   S-Adenosyl-L-methionine + Dethiobiotin + Sulfur → Biotin + 5-Deoxyadenosine + H+ + L-methionine  (cytoplasm)
   Genes: Klebsiella_pneumoniae_CHS222__.RAST.CDS.4355

5. Biotin sulfoxide reductase, EC 1.-.-.-
   d-biotin d-sulfoxide + H+ + NADH → Biotin + H2O + NAD+  (cytoplasm)
   Genes: Klebsiella_pneumoniae_CHS222__.RAST.CDS.2494 or Klebsiella_pneumoniae_CHS222__.RAST.CDS.4208

6. Biotin sulfoxide reductase, EC 1.-.-.-
   d-biotin d-sulfoxide + H+ + NADPH → Biotin + H2O + NADP+  (cytoplasm)
   Genes: Klebsiella_pneumoniae_CHS222__.RAST.CDS.2494 or Klebsiella_pneumoniae_CHS222__.RAST.CDS.4208

7. biotin-carboxyl-carrier-protein:carbon-dioxide ligase (ADP-forming)
   Holocarboxylase (biotin covalent bound to Lys residue of apoC) + ATP + Bicarbonate → ADP + Carboxybiotin-carboxyl-carrier protein + H+ + phosphate  (cytoplasm)
   Genes: Klebsiella_pneumoniae_CHS222__.RAST.CDS.2925 and unknown gene and Klebsiella_pneumoniae_CHS222__.RAST.CDS.2222 and Klebsiella_pneumoniae_CHS222__.RAST.CDS.2223